MapMan bin: Protein modification > phosphorylation > protein serine/threonine phosphatase superfamily > PPM/PP2C Mn/Mg-dependent phosphatase families > clade B phosphatase
Species: Zea mays
Database: MapMan bin assignment (MapMan store resource 537)
Identifier: 18.4.25.2.2
Parent bin: Protein modification > phosphorylation > protein serine/threonine phosphatase superfamily > PPM/PP2C Mn/Mg-dependent phosphatase families

Genes assigned to this bin (6):
LOC103647973 LOC103652831 LOC103629111 LOC103655100 LOC100383423 LOC103639268
